Pyridoxamine anabolism

Organism: Brassica oleracea
Source: Plant Reactome R-BOL-1119303

Inferred computationally, by protein orthology, from the curated rice pathway; names of forms and residue numbers follow that pathway's proteins.

Part of: Cofactor biosyntheses

Steps:

Step 1: Pyridoxal kinase
ATP + PXL => ADP + PXLP
Compartment: cytosol
Catalysed by: LOC106337418, pyridoxal kinase activity (EC 2.7.1.35)
Where:
  PXL = pyridoxal
  PXLP = pyridoxal 5'-phosphate(2-)

Members (1): LOC106337418